Pyrimidine metabolism in Streptomyces coelicolor A3 2
Subsystem of EMBL GEMs Streptomyces coelicolor A3 2, a genome-scale metabolic model of Streptomyces coelicolor A3 2. It holds 4 reactions and 3 genes.
The model file names no subsystems; reactions are grouped by the subsystem or pathway that their identifiers have in BiGG, VMH, KEGG or MetaCyc, so a group may be only a fragment of its pathway.

1. DCTP deaminase (DCTPD2), EC 3.5.4.13
   CTP + H+ + H2O -> Ammonium + UTP  (cytosol)
   Genes: NP_627870.1

2. ITP:cytidine 5'-phosphotransferase (ITCY), EC 2.7.1.48
   Cytidine + ITP -> CMP + H+ + IDP  (cytosol)
   Genes: NP_733512.1

3. Thymidylate synthase (FAD dependent) (TMDS3), EC 2.1.1.148
   DUMP + H+ + 5,10-Methylenetetrahydrofolate + NADPH -> DTMP + NADP+ + 5,6,7,8-Tetrahydrofolate  (cytosol)
   Genes: NP_629868.1

4. Uridine kinase (ITP:Uridine) (URIK3), EC 2.7.1.48
   ITP + Uridine -> H+ + IDP + UMP  (cytosol)
   Genes: NP_733512.1

Genes: NP_627870.1, NP_733512.1, NP_629868.1